Pathway: Carbon fixation in photosynthetic organisms - Fibrobacter succinogenes
KEGG pathway fsu00710
Organism: Fibrobacter succinogenes (Prokaryotes > Bacteria > Fibrobacterota > Fibrobacter)
Derived from the reference map by orthology, which does not show that the pathway is active here.
Class: Metabolism > Energy metabolism

[Reductive pentose phosphate cycle (Calvin cycle) (module M00165, partly present)]
1) CO2 + D-Ribulose 1,5-bisphosphate => 3-Phospho-D-glycerate. Reaction R00024. No gene is listed for this step.
2) 3-Phospho-D-glycerate => 3-Phospho-D-glyceroyl phosphate. ATP + 3-Phospho-D-glycerate <=> ADP + 3-Phospho-D-glyceroyl phosphate (R01512, EC 2.7.2.3). Catalysed by phosphoglycerate kinase: Fisuc_0381.
3) 3-Phospho-D-glyceroyl phosphate => D-Glyceraldehyde 3-phosphate. D-Glyceraldehyde 3-phosphate + Orthophosphate + NAD+ <=> 3-Phospho-D-glyceroyl phosphate + NADH + H+ (R01061, EC 1.2.1.12). Catalysed by glyceraldehyde 3-phosphate dehydrogenase (phosphorylating): Fisuc_0102.
4) D-Glyceraldehyde 3-phosphate <=> Glycerone phosphate (R01015, EC 5.3.1.1). Catalysed by triosephosphate isomerase (TIM): Fisuc_2368.
5) D-Glyceraldehyde 3-phosphate + Glycerone phosphate => D-Fructose 1,6-bisphosphate. D-Fructose 1,6-bisphosphate <=> Glycerone phosphate + D-Glyceraldehyde 3-phosphate (R01068, EC 4.1.2.13). Catalysed by fructose-bisphosphate aldolase, class II: Fisuc_2891.
6) D-Fructose 1,6-bisphosphate => D-Fructose 6-phosphate. Reaction R00762. No gene is listed for this step.
7) D-Fructose 6-phosphate + D-Glyceraldehyde 3-phosphate <=> D-Erythrose 4-phosphate + D-Xylulose 5-phosphate (R01067, EC 2.2.1.1). Catalysed by transketolase: Fisuc_0400.
8) D-Erythrose 4-phosphate + Glycerone phosphate => Sedoheptulose 1,7-bisphosphate. Sedoheptulose 1,7-bisphosphate <=> Glycerone phosphate + D-Erythrose 4-phosphate (R01829, EC 4.1.2.13). Catalysed by fructose-bisphosphate aldolase, class II: Fisuc_2891.
9) From the product of step 7: D-Erythrose 4-phosphate + D-Fructose 6-phosphate => Sedoheptulose 7-phosphate + D-Glyceraldehyde 3-phosphate. Reaction R08575. No gene is listed for this step.
10) From the product of step 8: Sedoheptulose 1,7-bisphosphate => Sedoheptulose 7-phosphate. Reaction R01845. No gene is listed for this step.
11) Sedoheptulose 7-phosphate + D-Glyceraldehyde 3-phosphate <=> D-Ribose 5-phosphate + D-Xylulose 5-phosphate (R01641, EC 2.2.1.1). Catalysed by transketolase: Fisuc_0400.
12) D-Ribose 5-phosphate <=> D-Ribulose 5-phosphate (R01056, EC 5.3.1.6). Catalysed by ribose 5-phosphate isomerase A: Fisuc_0024.
13) From the product of step 11: D-Xylulose 5-phosphate => D-Ribulose 5-phosphate. D-Ribulose 5-phosphate <=> D-Xylulose 5-phosphate (R01529, EC 5.1.3.1). Catalysed by ribulose-phosphate 3-epimerase: Fisuc_1535.
14) D-Ribulose 5-phosphate => D-Ribulose 1,5-bisphosphate. Reaction R01523. No gene is listed for this step.

[Further reactions]
* Oxaloacetate => (S)-Malate. (S)-Malate + NAD+ <=> Oxaloacetate + NADH + H+ (R00342, EC 1.1.1.37). Catalysed by malate dehydrogenase: Fisuc_2615.
* (S)-Malate <=> Pyruvate + CO2. (S)-Malate + NADP+ <=> Pyruvate + CO2 + NADPH + H+ (R00216, EC 1.1.1.40). Catalysed by malate dehydrogenase (oxaloacetate-decarboxylating)(NADP+): Fisuc_0790.
